Thiamine metabolism - Enterococcus raffinosus
KEGG pathway eraf00730
Organism: Enterococcus raffinosus (Prokaryotes > Bacteria > Bacilli > Enterococcus)
Projected from a reference pathway through KEGG orthologs, so not all of it need apply to this organism.
Class: Metabolism > Metabolism of cofactors and vitamins

[Thiamine salvage pathway, HMP/HET => TMP (module M00899, complete in this genome)]
1) 5-(2-Hydroxyethyl)-4-methylthiazole => 4-Methyl-5-(2-phosphooxyethyl)thiazole. ATP + 5-(2-Hydroxyethyl)-4-methylthiazole <=> ADP + 4-Methyl-5-(2-phosphooxyethyl)thiazole (R04448, EC 2.7.1.50). Catalysed by hydroxyethylthiazole kinase: J9537_14365.
2) New starting compound: 4-Amino-5-hydroxymethyl-2-methylpyrimidine => 4-Amino-2-methyl-5-(phosphooxymethyl)pyrimidine. ATP + 4-Amino-5-hydroxymethyl-2-methylpyrimidine <=> ADP + 4-Amino-2-methyl-5-(phosphooxymethyl)pyrimidine (R03471, EC 2.7.1.49). Catalysed by hydroxymethylpyrimidine/phosphomethylpyrimidine kinase: thiD (J9537_14355).
3) 4-Amino-2-methyl-5-(phosphooxymethyl)pyrimidine => 4-Amino-5-hydroxymethyl-2-methylpyrimidine diphosphate. ATP + 4-Amino-2-methyl-5-(phosphooxymethyl)pyrimidine <=> ADP + 4-Amino-5-hydroxymethyl-2-methylpyrimidine diphosphate (R04509, EC 2.7.4.7). Catalysed by hydroxymethylpyrimidine/phosphomethylpyrimidine kinase: thiD.
4) 4-Amino-5-hydroxymethyl-2-methylpyrimidine diphosphate + 4-Methyl-5-(2-phosphooxyethyl)thiazole => Thiamin monophosphate. 4-Amino-5-hydroxymethyl-2-methylpyrimidine diphosphate + 4-Methyl-5-(2-phosphooxyethyl)thiazole <=> Diphosphate + Thiamin monophosphate (R03223, EC 2.5.1.3). Catalysed by thiamine-phosphate pyrophosphorylase: J9537_14360.

[Further reactions]
* Adenylyl-[sulfur-carrier protein] => Thiocarboxy-[sulfur-carrier protein]. [Enzyme]-S-sulfanylcysteine + Adenylyl-[sulfur-carrier protein] + Reduced acceptor <=> AMP + Thiocarboxy-[sulfur-carrier protein] + [Enzyme]-cysteine + Acceptor (R07461, EC 2.8.1.4). Catalysed by tRNA uracil 4-sulfurtransferase: thiI (J9537_03275).
* 4-Amino-5-hydroxymethyl-2-methylpyrimidine diphosphate + 2-(2-Carboxy-4-methylthiazol-5-yl)ethyl phosphate => Thiamin monophosphate. 4-Amino-5-hydroxymethyl-2-methylpyrimidine diphosphate + 2-(2-Carboxy-4-methylthiazol-5-yl)ethyl phosphate <=> Thiamin monophosphate + Diphosphate + CO2 (R10712, EC 2.5.1.3). Catalysed by thiamine-phosphate pyrophosphorylase: J9537_14360.
* Thiamin monophosphate => Thiamine. Thiamin monophosphate + H2O <=> Thiamine + Orthophosphate (R02135, EC 3.1.3.100). Catalysed by ribosome biogenesis GTPase / thiamine phosphate phosphatase: rsgA (J9537_13145).
* Thiamine => Thiamin diphosphate. ATP + Thiamine <=> AMP + Thiamin diphosphate (R00619, EC 2.7.6.2). Catalysed by thiamine pyrophosphokinase: J9537_13135.
* Thiamin diphosphate => Thiamin monophosphate. Thiamin diphosphate + H2O <=> Thiamin monophosphate + Orthophosphate (R00615, EC 3.6.1.-). Catalysed by ribosome biogenesis GTPase / thiamine phosphate phosphatase: rsgA.
* Thiamin diphosphate => Thiamin triphosphate. Thiamin diphosphate + ADP <=> Thiamin triphosphate + AMP (R11319, EC 2.7.4.3). Catalysed by adenylate kinase: J9537_01440.
* Thiamine => 4-Amino-5-hydroxymethyl-2-methylpyrimidine + 5-(2-Hydroxyethyl)-4-methylthiazole. Thiamine + H2O <=> 4-Amino-5-hydroxymethyl-2-methylpyrimidine + 5-(2-Hydroxyethyl)-4-methylthiazole + H+ (R02133, EC 3.5.99.2). Catalysed by thiaminase (transcriptional activator TenA): tenA (J9537_06290).
* 4-Amino-5-aminomethyl-2-methylpyrimidine => 4-Amino-5-hydroxymethyl-2-methylpyrimidine. 4-Amino-5-aminomethyl-2-methylpyrimidine + H2O <=> 4-Amino-5-hydroxymethyl-2-methylpyrimidine + Ammonia (R09993, EC 3.5.99.2). Catalysed by thiaminase (transcriptional activator TenA): tenA.
* [Enzyme]-cysteine + L-Cysteine => [Enzyme]-S-sulfanylcysteine. [Enzyme]-cysteine + L-Cysteine <=> [Enzyme]-S-sulfanylcysteine + L-Alanine (R07460, EC 2.8.1.7). Catalysed by cysteine desulfurase: J9537_03270, J9537_04500.

[Modules complete in this genome]
* Thiamine salvage pathway, HMP/HET => TMP (M00899)
